Proline biosynthesis in Methylosinus trichosporium OB3b

Genome GCF_002752655.1 (Alphaproteobacteria); 3 of 4 orthologous groups present.

- ProB, Glutamate 5-kinase (COG0263; EC 2.7.2.11): CQW49_RS02225 (WP_099831728.1, 374 aa)
  L-glutamate + ATP = L-glutamyl 5-phosphate + ADP
- ProA, Gamma-glutamyl phosphate reductase (COG0014; EC 1.2.1.41): CQW49_RS15710 (WP_003610128.1, 430 aa)
  L-glutamate 5-semialdehyde + phosphate + NADP(+) = L-glutamyl 5-phosphate + NADPH + H(+)
- ProC, Pyrroline-5-carboxylate reductase (COG0345; EC 1.5.1.2): CQW49_RS02885 (WP_003612427.1, 274 aa)
  (1) L-proline + NAD(+) = (S)-1-pyrroline-5-carboxylate + NADH + 2 H(+). (2) L-proline + NADP(+) = (S)-1-pyrroline-5-carboxylate + NADPH + 2 H(+)
Not found in this genome: OCDMu (COG2423)
